One subsystem of AGORA2 Coprococcus comes ERR1022354, a genome-scale metabolic model of Coprococcus comes ERR1022354, version 2.01: 4 reactions and 3 genes.

1. Adenine Phosphoribosyltransferase, EC 2.4.2.7, 2.4.2.8
   Adenine + 5-Phospho-alpha-D-ribose 1-diphosphate -> AMP + Diphosphate  (cytosol)
   Genes: ERR1022354.contigs.RAST.CDS.1710

2. Guanine Phosphoribosyltransferase, EC 2.4.2.22, 2.4.2.7, 2.4.2.8
   Guanine + 5-Phospho-alpha-D-ribose 1-diphosphate -> GMP + Diphosphate  (cytosol)
   Genes: ERR1022354.contigs.RAST.CDS.2276

3. Hypoxanthine Phosphoribosyltransferase (Hypoxanthine), EC 2.4.2.8
   Hypoxanthine + 5-Phospho-alpha-D-ribose 1-diphosphate -> IMP + Diphosphate  (cytosol)
   Genes: ERR1022354.contigs.RAST.CDS.2276

4. uracil phosphoribosyltransferase, EC 2.4.2.9
   5-Phospho-alpha-D-ribose 1-diphosphate + uracil -> Diphosphate + UMP  (cytosol)
   Genes: unknown gene and ERR1022354.contigs.RAST.CDS.1475

Subsystem: Nucleotide salvage pathway